AKAP13: predicted functional interactions
Reactome functional interaction network. Organism: Homo sapiens.

- AKAP13 has a predicted functional interaction (classifier score) with ARHGEF18 (0.95), ARHGEF2 (0.90), ARHGEF28 (0.91).